Organism: Saccharum spontaneum
Source: MapMan bin assignment (PLAZA 5.0)

Genes assigned to this bin (13):
Sspon.03G0043530-1C, Sspon.03G0020270-2C, Sspon.03G0008470-2B, Sspon.03G0043520-1C, Sspon.03G0020270-1A, Sspon.07G0002770-3D, Sspon.07G0002770-1A, Sspon.03G0008470-1A, Sspon.07G0002790-1A, Sspon.03G0008470-3C, Sspon.07G0002770-2B, Sspon.07G0012740-1A, Sspon.07G0012740-2C

MapMan bin: RNA biosynthesis > transcriptional regulation > AP2/ERF  transcription factor superfamily > transcription factor (AP2-RAV)
Identifier: 15.5.7.5
Parent bin: RNA biosynthesis > transcriptional regulation > AP2/ERF  transcription factor superfamily
